MapMan bin: Carbohydrate metabolism > starch metabolism > biosynthesis > starch synthase activities > starch synthase (SSII)
Species: Salvia bowleyana
Database: MapMan bin assignment (PLAZA 5.0)
Identifier: 3.2.2.4.2
Parent bin: Carbohydrate metabolism > starch metabolism > biosynthesis > starch synthase activities

Genes assigned to this bin (2):
- SalBow1G3534
- SalBow1G6141
